L-lysine biosynthesis via DAP pathway in Candidatus Formimonas warabiya

Class: Amino-acid biosynthesis. Proteins placed by automatic annotation (unreviewed entries).

Sub-pathway: (S)-tetrahydrodipicolinate from L-aspartate
Step 1 of 4: aspartate kinase (EC 2.7.2.4). Genes: DCMF_04375 (A0A3G1KNT8), DCMF_04930 (A0A3G1KP35)
  L-aspartate + ATP = 4-phospho-L-aspartate + ADP [RHEA:23776]
Step 3 of 4: 4-hydroxy-tetrahydrodipicolinate synthase (EC 4.3.3.7). Genes: DCMF_00415 (A0A3G1KM03), dapA (DCMF_04935, A0A3G1KP30), dapA (DCMF_14205, A0A3G1KTG8)
  L-aspartate 4-semialdehyde + pyruvate = (2S,4S)-4-hydroxy-2,3,4,5-tetrahydrodipicolinate + H2O + H(+) [RHEA:34171]
Step 4 of 4: 4-hydroxy-tetrahydrodipicolinate reductase (EC 1.17.1.8). Genes: dapB (DCMF_04910, A0A3G1L0Q1)
  (S)-2,3,4,5-tetrahydrodipicolinate + NAD(+) + H2O = (2S,4S)-4-hydroxy-2,3,4,5-tetrahydrodipicolinate + NADH + H(+) [RHEA:35323]
  (S)-2,3,4,5-tetrahydrodipicolinate + NADP(+) + H2O = (2S,4S)-4-hydroxy-2,3,4,5-tetrahydrodipicolinate + NADPH + H(+) [RHEA:35331]

Sub-pathway: LL-2,6-diaminopimelate from (S)-tetrahydrodipicolinate (aminotransferase route)
Step 1 of 1: LL-diaminopimelate aminotransferase (EC 2.6.1.83). Genes: dapL (DCMF_16215, A0A3G1KUJ2)
  (2S,6S)-2,6-diaminopimelate + 2-oxoglutarate = (S)-2,3,4,5-tetrahydrodipicolinate + L-glutamate + H2O + H(+) [RHEA:23988]

Sub-pathway: LL-2,6-diaminopimelate from (S)-tetrahydrodipicolinate (succinylase route)
Step 3 of 3: succinyl-diaminopimelate desuccinylase (EC 3.5.1.18). Genes: DCMF_20205 (A0A3G1KWN8), DCMF_25400 (A0A3G1L2Q0)
  N-succinyl-(2S,6S)-2,6-diaminopimelate + H2O = (2S,6S)-2,6-diaminopimelate + succinate [RHEA:22608]

Sub-pathway: DL-2,6-diaminopimelate from LL-2,6-diaminopimelate
Step 1 of 1: diaminopimelate epimerase (EC 5.1.1.7). Genes: dapF (DCMF_21395, A0A3G1KXN9)
  (2S,6S)-2,6-diaminopimelate = meso-2,6-diaminopimelate [RHEA:15393]

Sub-pathway: L-lysine from DL-2,6-diaminopimelate
Step 1 of 1: diaminopimelate decarboxylase (EC 4.1.1.20). Genes: lysA (DCMF_15780, A0A3G1KUA2)
  meso-2,6-diaminopimelate + H(+) = L-lysine + CO2 [RHEA:15101]
